EMBL GEMs Streptomyces ghanaensis ATCC 14672: TCA cycle
Organism: Streptomyces ghanaensis ATCC 14672
4 reactions and 4 genes.
The model file names no subsystems; reactions are grouped by the subsystem or pathway that their identifiers have in BiGG, VMH, KEGG or MetaCyc, so a group may be only a fragment of its pathway.

reaction | equation | compartment | EC | gene rule | PMID
OOR3r: 2-oxoglutarate synthase (rev) | 2-Oxoglutarate + CoA + H+ + Oxidized ferredoxin → CO2 + Succinyl-CoA + Reduced ferredoxin | cytosol | 1.2.7.3 | - | -
PC: Pyruvate carboxylase | ATP + Bicarbonate + Pyruvate → ADP + H+ + Oxaloacetate + Phosphate | cytosol | 6.4.1.1 | WP_004982438.1 or WP_004992277.1 | -
PDHcr: Pyruvate dehydrogenase (dihydrolipoamide dehydrogenase) reversible | NAD+ + Dihydrolipoamide → H+ + NADH + Lipoamide | cytosol | 1.8.1.4 | WP_004979724.1 and WP_016824866.1 | -
AKGDa: Oxoglutarate dehydrogenase (lipoamide) | 2-Oxoglutarate + H+ + Lipoamide ⇌ CO2 + S Succinyldihydrolipoamide | cytosol | 1.2.4.2 | - | -

Genes: WP_004982438.1, WP_004992277.1, WP_004979724.1, WP_016824866.1